Organism: Flagellimonas eckloniae. Proteins placed by automatic annotation (unreviewed entries).

Member: UDP-glucose--hexose-1-phosphate uridylyltransferase (EC 2.7.7.12). Genes: AAY42_17115 (A0A0Q1C2F4)
  alpha-D-galactose 1-phosphate + UDP-alpha-D-glucose = alpha-D-glucose 1-phosphate + UDP-alpha-D-galactose [RHEA:13989]
Member: UDP-glucose 4-epimerase (EC 5.1.3.2). Genes: AAY42_09420 (A0A0Q1CGP9)
  UDP-alpha-D-glucose = UDP-alpha-D-galactose [RHEA:22168]

Pathway: galactose metabolism (carbohydrate metabolism) in Flagellimonas eckloniae.
